Organism: Triticum dicoccoides

Inferred computationally, by protein orthology, from the curated rice pathway; names of forms and residue numbers follow that pathway's proteins.

Steps in order:

Step 1: epsilon-ring hydroxylase
Reaction: epsilon-carotene + O2 + hydrogen donor -> epsilon,epsilon-carotene-3-diol + H2O + hydrogen acceptor
Takes place in: cytosol
Catalyst: Homologues of epsilon hydroxylase (LOC_OS10G39930.1)
Where:
  Homologues of epsilon hydroxylase (LOC_OS10G39930.1) = any of TRIDC1AG031230, TRIDC1BG036640
Followed by: step 2

Step 2: epsilon-ring hydroxylase
Reaction: epsilon,epsilon-carotene-3-diol + O2 + hydrogen donor -> lactucaxanthin + H2O + hydrogen acceptor
Takes place in: cytosol
Catalyst: Homologues of epsilon hydroxylase (LOC_OS10G39930.1)

Genes (2): TRIDC1AG031230, TRIDC1BG036640

Pathway: Lactucaxanthin biosynthesis
Plant Reactome R-TDI-1119492; GO: xanthophyll biosynthetic process (GO:0016123)

Part of: Secondary metabolism